One subsystem of EMBL GEMs Kosakonia cowanii 888 76, a genome-scale metabolic model of Kosakonia cowanii 888 76: 6 reactions and 5 genes.
The model file names no subsystems; reactions are grouped by the subsystem or pathway that their identifiers have in BiGG, VMH, KEGG or MetaCyc, so a group may be only a fragment of its pathway.

- L-Lysine + O2 -> CO2 + H+ + H2O + 5-Aminopentanamide in the cytosol. Lysine oxygenase (EC 1.13.12.2), no gene assigned.
- H2O + 5-Aminopentanamide -> 5-Aminopentanoate + Ammonia in the cytosol. APENTAMAH (EC 3.5.1.30), encoded by WP_076769544.1.
- 2-Oxoglutarate + 5-Aminopentanoate <-> L-Glutamate + 5-Oxopentanoate in the cytosol. 5-aminopentanoate:2-oxoglutarate aminotransferase (EC 2.6.1.48), no gene assigned.
- H2O + NAD+ + 5-Oxopentanoate -> 2 H+ + NADH + Glutarate in the cytosol. Glutarate-semialdehyde:NAD+ oxidoreductase (EC 1.2.1.20), encoded by WP_054802762.1 or WP_072438618.1 or WP_076769260.1.
- ATP + CoA + Glutarate -> ADP + Phosphate + Glutaryl-CoA in the cytosol. Glutaryl-CoA synthetase (EC 6.2.1.6), encoded by WP_042712262.1.
- FAD + H+ + Glutaryl-CoA -> Crotonoyl-CoA + CO2 + FADH2 in the cytosol. Glutaryl-CoA dehydrogenase (citosol) (EC 1.3.99.7), no gene assigned.

Subsystem: Lysine metabolism